Organism: Chryseobacterium phosphatilyticum. Proteins placed by automatic annotation (unreviewed entries).

Sub-pathway: 7,8-dihydroneopterin triphosphate from GTP
Step 1 of 1: GTP cyclohydrolase I (EC 3.5.4.16). Genes: folE (C1631_015735, A0A316X4I2)
  GTP + H2O = 7,8-dihydroneopterin 3'-triphosphate + formate + H(+) [RHEA:17473]

Pathway: 7,8-dihydroneopterin triphosphate biosynthesis (cofactor biosynthesis) in Chryseobacterium phosphatilyticum.
